L-threonine biosynthesis in Sodalis ligni

Class: Amino-acid biosynthesis. Proteins placed by automatic annotation (unreviewed entries).

Sub-pathway: L-threonine from L-aspartate
Step 1 of 5: aspartate kinase (EC 2.7.2.4). Genes: EZJ58_3914 (A0A4R1NFJ9)
  L-aspartate + ATP = 4-phospho-L-aspartate + ADP [RHEA:23776]
Step 1 of 5: aspartate kinase (EC 2.7.2.4); homoserine dehydrogenase (EC 1.1.1.3). Genes: EZJ58_3818 (A0A4R1NDV6), EZJ58_4719 (A0A4R1NP09)
  L-aspartate + ATP = 4-phospho-L-aspartate + ADP [RHEA:23776]
  L-homoserine + NAD(+) = L-aspartate 4-semialdehyde + NADH + H(+) [RHEA:15757]
  L-homoserine + NADP(+) = L-aspartate 4-semialdehyde + NADPH + H(+) [RHEA:15761]
Step 2 of 5: aspartate-semialdehyde dehydrogenase (EC 1.2.1.11). Genes: asd (EZJ58_3202, A0A4R1NJW0)
  L-aspartate 4-semialdehyde + phosphate + NADP(+) = 4-phospho-L-aspartate + NADPH + H(+) [RHEA:24284]
Step 4 of 5: homoserine kinase (EC 2.7.1.39). Genes: thrB (EZJ58_4720, A0A4R1NHD1)
  L-homoserine + ATP = O-phospho-L-homoserine + ADP + H(+) [RHEA:13985]
Step 5 of 5: threonine synthase (EC 4.2.3.1). Genes: EZJ58_4721 (A0A4V2Q3F2)
  O-phospho-L-homoserine + H2O = L-threonine + phosphate [RHEA:10840]
